A KEGG organism pathway
Organism: Microbacterium proteolyticum (Prokaryotes > Bacteria > Actinomycetota > Microbacterium)
Derived from the reference map by orthology, which does not show that the pathway is active here.
Only part of this genome's gene assignments is listed here.

Reaction sequence 1 (genes listed for only part of it):
Step 1: Ammonia => L-Glutamine. Reaction R00253.
Step 2: L-Glutamine => Carbamoyl phosphate. 2 ATP + L-Glutamine + HCO3- + H2O <=> 2 ADP + Orthophosphate + L-Glutamate + Carbamoyl phosphate (R00575, EC 6.3.5.5). Catalysed by carbamoyl-phosphate synthase large subunit: carB (AB0870_07560); carbamoyl-phosphate synthase small subunit: carA (AB0870_07565).
Step 3: Carbamoyl phosphate => L-Citrulline. Carbamoyl phosphate + L-Ornithine <=> Orthophosphate + L-Citrulline (R01398, EC 2.1.3.3). Catalysed by ornithine carbamoyltransferase: argF (AB0870_05595).
Step 4: L-Citrulline => N-(L-Arginino)succinate. ATP + L-Citrulline + L-Aspartate <=> AMP + Diphosphate + N-(L-Arginino)succinate (R01954, EC 6.3.4.5). Catalysed by argininosuccinate synthase: argG (AB0870_00310).
Step 5: N-(L-Arginino)succinate => L-Arginine. N-(L-Arginino)succinate <=> Fumarate + L-Arginine (R01086, EC 4.3.2.1). Catalysed by argininosuccinate lyase: argH (AB0870_05605).
Step 6: L-Arginine => CO2 + Ammonia. L-Arginine + 2 H2O <=> L-Ornithine + CO2 + 2 Ammonia (R13308, EC 3.5.3.27). Catalysed by arginine dihydrolase: ddaH (AB0870_15440).

Reaction sequence 2 (genes listed for only part of it):
Step 1: L-Glutamate => N-Acetyl-L-glutamate. Reaction R00259.
Step 2: N-Acetyl-L-glutamate => N-Acetyl-L-glutamate 5-phosphate. ATP + N-Acetyl-L-glutamate <=> ADP + N-Acetyl-L-glutamate 5-phosphate (R02649, EC 2.7.2.8). Catalysed by acetylglutamate kinase: argB (AB0870_05585).
Step 3: N-Acetyl-L-glutamate 5-phosphate => N-Acetyl-L-glutamate 5-semialdehyde. N-Acetyl-L-glutamate 5-semialdehyde + Orthophosphate + NADP+ <=> N-Acetyl-L-glutamate 5-phosphate + NADPH + H+ (R03443, EC 1.2.1.38). Catalysed by N-acetyl-gamma-glutamyl-phosphate reductase: argC (AB0870_05575).
Step 4: N-Acetyl-L-glutamate 5-semialdehyde => N-Acetylornithine. N-Acetylornithine + 2-Oxoglutarate <=> N-Acetyl-L-glutamate 5-semialdehyde + L-Glutamate (R02283, EC 2.6.1.11). Catalysed by acetylornithine/N-succinyldiaminopimelate aminotransferase: AB0870_05590.
Step 5: N-Acetylornithine + Carbamoyl phosphate => N-Acetyl-L-citrulline. Reaction R07245.
Step 6: N-Acetyl-L-citrulline => L-Citrulline. Reaction R09107.
Step 7: L-Citrulline + L-Aspartate => N-(L-Arginino)succinate. Reaction R01954 (argG), as in step 4 of reaction sequence 1.
Step 8: N-(L-Arginino)succinate => L-Arginine + Fumarate. Reaction R01086 (argH), as in step 5 of reaction sequence 1.

Further reactions:
L-Glutamine => Ammonia. L-Glutamine + H2O <=> L-Glutamate + Ammonia (R00256, EC 3.5.1.2, 6.3.5.5). Catalysed by glutaminase: glsA (AB0870_00415), glsA (AB0870_08610); carbamoyl-phosphate synthase large subunit: carB; carbamoyl-phosphate synthase small subunit: carA; phosphoribosylformylglycinamidine synthase subunit PurQ / glutaminase: purQ (AB0870_01210).

Name of this pathway: Arginine biosynthesis - Microbacterium proteolyticum
KEGG pathway mprl00220
Class: Metabolism > Amino acid metabolism

Modules complete in this genome:
Arginine biosynthesis, ornithine => arginine (M00844)
Ornithine-ammonia cycle (M00978)
